Organism: Anthoceros agrestis
Source: MapMan bin assignment (PLAZA 5.0)

Genes assigned to this bin (2):
- AagrBONN_evm.TU.Sc2ySwM_117.314
- AagrBONN_evm.TU.Sc2ySwM_228.4575

MapMan bin: Vesicle trafficking > post-Golgi trafficking > vesicle tethering > RAB-GTPase activities > F-class RAB GTPase
Identifier: 22.3.4.1.6
Parent bin: Vesicle trafficking > post-Golgi trafficking > vesicle tethering > RAB-GTPase activities
